Organism: Microbacter sp. GSS18, genome GCA_029319145.1 (Bacteroidota); 10 of 11 orthologous groups of one pathway present.

- IlvA, Threonine deaminase (COG1171; EC 4.3.1.19): P0L94_02525 (WES64957.1, 418 aa)
  L-threonine = 2-oxobutanoate + NH4(+)
- IlvB, Acetolactate synthase large subunit (COG0028; EC 2.2.1.6): P0L94_03530 (WES65150.1, 601 aa), P0L94_09530 (WES62700.1, 550 aa), P0L94_10140 (WES62819.1, 204 aa)
  2 pyruvate + H(+) = (2S)-2-acetolactate + CO2
- IlvH, Acetolactate synthase small subunit (COG0440; EC 2.2.1.6): P0L94_03535 (WES65151.1, 169 aa)
  2 pyruvate + H(+) = (2S)-2-acetolactate + CO2
- IlvC, Ketol-acid reductoisomerase (COG0059; EC 1.1.1.86): P0L94_03540 (WES65152.1, 341 aa)
  (1) (2R)-2,3-dihydroxy-3-methylbutanoate + NADP(+) = (2S)-2-acetolactate + NADPH + H(+). (2) (2R,3R)-2,3-dihydroxy-3-methylpentanoate + NADP(+) = (S)-2-ethyl-2-hydroxy-3-oxobutanoate + NADPH + H(+)
- IlvD, Dihydroxyacid dehydratase (COG0129; EC 4.2.1.9): P0L94_03525 (WES65149.1, 568 aa)
  (2R)-2,3-dihydroxy-3-methylbutanoate = 3-methyl-2-oxobutanoate + H2O
- LeuA, Isopropylmalate synthase (COG0119; EC 2.3.3.13): P0L94_04570 (WES65348.1, 586 aa), P0L94_11655 (WES63110.1, 596 aa)
  3-methyl-2-oxobutanoate + acetyl-CoA + H2O = (2S)-2-isopropylmalate + CoA + H(+)
- LeuC, 3-isopropylmalate dehydratase large subunit (COG0065; EC 4.2.1.33): P0L94_03720 (WES65185.1, 493 aa)
  (2R,3S)-3-isopropylmalate = (2S)-2-isopropylmalate
- LeuD, 3-isopropylmalate dehydratase small subunit (COG0066; EC 4.2.1.33): P0L94_03725 (WES65186.1, 198 aa)
  (2R,3S)-3-isopropylmalate = (2S)-2-isopropylmalate
- IlvE, Branched-chain amino acid aminotransferase (COG0115; EC 2.6.1.42): P0L94_01460 (WES64749.1, 294 aa), P0L94_03630 (WES65170.1, 366 aa)
  L-leucine + 2-oxoglutarate = 4-methyl-2-oxopentanoate + L-glutamate
- AspB, Alanine aminotransferase (COG0436; EC 2.6.1.2): P0L94_02905 (WES65031.1, 368 aa), P0L94_03135 (WES65074.1, 399 aa), P0L94_08725 (WES66147.1, 408 aa), P0L94_15270 (WES63819.1, 378 aa), P0L94_18490 (WES64441.1, 399 aa)
  L-alanine + 2-oxoglutarate = pyruvate + L-glutamate
Not found in this genome: TyrB (COG1448)

Pathway or system: Isoleucine, leucine, valine biosynthesis.
